# Nicotinate and nicotinamide metabolism - Halorubrum ruber
KEGG pathway hss00760
Organism: Halorubrum ruber (Prokaryotes > Archaea > Methanobacteriota > Halorubrum)
Derived from the reference map by orthology, which does not show that the pathway is active here.
Class: Metabolism > Metabolism of cofactors and vitamins

[Reactions]
* Maleamate => Maleic acid. Maleic acid + Ammonia <=> Maleamate + H2O (R03540, EC 3.5.1.107). Catalysed by maleamate amidohydrolase: J7656_11270.
* Nicotinate D-ribonucleotide <=> Deamino-NAD+. ATP + Nicotinate D-ribonucleotide <=> Diphosphate + Deamino-NAD+ (R03005, EC 2.7.7.1). Catalysed by nicotinamide-nucleotide adenylyltransferase: J7656_11325.
* Deamino-NAD+ => NAD+. ATP + Deamino-NAD+ + Ammonia <=> AMP + Diphosphate + NAD+ (R00189, EC 6.3.1.5). Catalysed by NAD+ synthase: J7656_00615, nadE (J7656_07415).
* Succinate semialdehyde => Succinate. Succinate semialdehyde + NAD+ + H2O <=> Succinate + NADH + H+ (R00713, EC 1.2.1.16). Catalysed by succinate-semialdehyde dehydrogenase / glutarate-semialdehyde dehydrogenase: J7656_06670, J7656_07110.
* Succinate semialdehyde => Succinate. Succinate semialdehyde + NADP+ + H2O <=> Succinate + NADPH + H+ (R00714, EC 1.2.1.16, 1.2.1.79). Catalysed by succinate-semialdehyde dehydrogenase / glutarate-semialdehyde dehydrogenase: J7656_06670, J7656_07110.
* Nicotinate D-ribonucleotide <=> Nicotinate. Nicotinate D-ribonucleotide + Diphosphate + ADP + Orthophosphate <=> Nicotinate + 5-Phospho-alpha-D-ribose 1-diphosphate + ATP + H2O + H+ (R01724, EC 6.3.4.21). Catalysed by nicotinate phosphoribosyltransferase: J7656_02710.
* Nicotinate D-ribonucleotide => Nicotinate D-ribonucleoside. Nicotinate D-ribonucleotide + H2O <=> Nicotinate D-ribonucleoside + Orthophosphate (R03346, EC 3.1.3.5). Catalysed by 5'/3'-nucleotidase: surE (J7656_03360), surE (J7656_08220); 5'-nucleotidase / UDP-sugar diphosphatase: J7656_07925.
* Nicotinamide D-ribonucleotide <=> NAD+. ATP + Nicotinamide D-ribonucleotide <=> Diphosphate + NAD+ (R00137, EC 2.7.7.1). Catalysed by nicotinamide-nucleotide adenylyltransferase: J7656_11325.
* NAD+ => NADP+. ATP + NAD+ <=> ADP + NADP+ (R00104, EC 2.7.1.23). Catalysed by NAD+ kinase: J7656_07390, J7656_12065.
* Nicotinamide D-ribonucleotide => Nicotinate D-ribonucleotide. Nicotinamide D-ribonucleotide + H2O <=> Nicotinate D-ribonucleotide + Ammonia (R02322, EC 3.5.1.42). Catalysed by nicotinamide-nucleotide amidase: J7656_07020.
* Nicotinamide D-ribonucleotide => Nicotinamide-beta-riboside. Nicotinamide D-ribonucleotide + H2O <=> Nicotinamide-beta-riboside + Orthophosphate (R02323, EC 3.1.3.5). Catalysed by 5'/3'-nucleotidase: surE; 5'-nucleotidase / UDP-sugar diphosphatase: J7656_07925.
